Organism: Zea mays
Source: MapMan bin assignment (PLAZA 5.0)

Genes assigned to this bin (30):
- LOC100279272 (uncharacterized LOC100279272)
- LOC100279517 (LRR receptor-like serine/threonine-protein kinase GSO1)
- LOC100281730 (uncharacterized LOC100281730)
- LOC100383797 (uncharacterized LOC100383797)
- LOC100384637 (uncharacterized LOC100384637)
- LOC103626458 (leucine-rich repeat receptor-like kinase protein THICK TASSEL DWARF1)
- LOC103626517 (MDIS1-interacting receptor like kinase 1)
- LOC103630103 (LRR receptor-like serine/threonine-protein kinase)
- LOC103631713 (MDIS1-interacting receptor like kinase 1)
- LOC103632917 (LRR receptor-like serine/threonine-protein kinase)
- LOC103634865 (LRR receptor-like serine/threonine-protein kinase)
- LOC103635022 (receptor-like protein kinase HSL1)
- LOC103639559 (MDIS1-interacting receptor like kinase 1)
- LOC103640923 (receptor protein-tyrosine kinase CEPR1)
- LOC103641486 (LRR receptor-like serine/threonine-protein kinase RCH1)
- LOC103643254 (receptor-like protein kinase)
- LOC103644083 (leucine-rich repeat receptor-like serine/threonine-protein kinase BAM1)
- LOC103647524 (LRR receptor-like serine/threonine-protein kinase)
- LOC103650299 (receptor protein-tyrosine kinase CEPR1)
- LOC103650929 (receptor protein-tyrosine kinase CEPR2)
- LOC103652818 (receptor-like protein kinase HSL1)
- LOC103652819 (leucine-rich repeat receptor-like serine/threonine-protein kinase BAM1)
- LOC103654469 (LRR receptor-like serine/threonine-protein kinase)
- LOC109939609 (leucine-rich repeat receptor-like serine/threonine-protein kinase BAM1)
- LOC109940759 (leucine-rich repeat receptor-like serine/threonine-protein kinase At1g17230)
- LOC112136070 (uncharacterized LOC112136070)
- Zm00001eb134290
- Zm00001eb309940
- Zm00001eb321900
- Zm00001eb386160

MapMan bin: Protein modification > phosphorylation > TKL protein kinase superfamily > protein kinase (LRR-XI)
Identifier: 18.4.1.11
Parent bin: Protein modification > phosphorylation > TKL protein kinase superfamily
